XMP biosynthesis via de novo pathway in Streptomyces coryli

Class: Purine metabolism. Proteins placed by automatic annotation (unreviewed entries).

Sub-pathway: XMP from IMP
Step 1 of 1: IMP dehydrogenase (EC 1.1.1.205). Genes: guaB (G5C51_25540, A0A6G4U7I4)
  IMP + NAD(+) + H2O = XMP + NADH + H(+) [RHEA:11708]
